Pyridoxal 5'-phosphate salvage pathway

Organism: Papaver somniferum
Source: Plant Reactome R-PSO-1119534; GO: pyridoxal 5'-phosphate salvage (GO:0009443)

Inferred computationally, by protein orthology, from the curated rice pathway; names of forms and residue numbers follow that pathway's proteins.

Part of: Cofactor biosyntheses

Steps, following the curated links (steps without a link are placed after those that make their inputs):

Reaction 1: ATP+pyridoxamine->ADP+pyridoxamine 5'-phosphate
Reaction: ATP + PXA -> PXAP + ADP
Compartment: cytosol
Catalyst: LOC113282152, pyridoxal kinase activity (EC 2.7.1.35)
Where:
  PXA = pyridoxamine
  PXAP = pyridoxamine 5'-phosphate
Followed by: step 2

Reaction 2: Pyridoxamine-phosphate oxidase
Reaction: PXAP + H2O + O2 -> H2O2 + NH3 + PXLP
Compartment: cytosol
Catalyst: pyridoxal 5'-phosphate synthase, pyridoxamine phosphate oxidase activity (EC 1.4.3.5)
Where:
  PXLP = pyridoxal 5'-phosphate(2-)
  pyridoxal 5'-phosphate synthase = any of Homologues of pyridoxamine 5'-phosphate oxidase family protein (LOC_OS03G02450.1), Homologues of pyridoxamine 5'-phosphate oxidase family protein (LOC_OS02G05500.1), Homologues of pyridoxamine 5'-phosphate oxidase family protein (LOC_OS10G23120.1)
  Homologues of pyridoxamine 5'-phosphate oxidase family protein (LOC_OS03G02450.1) = any of LOC113299050, LOC113358408
  Homologues of pyridoxamine 5'-phosphate oxidase family protein (LOC_OS02G05500.1) = any of LOC113298888, LOC113358663
  Homologues of pyridoxamine 5'-phosphate oxidase family protein (LOC_OS10G23120.1) = any of LOC113297021, LOC113289423

Reaction 3: pyridoxal 5'-phosphate synthase
Reaction: PDXP + O2 -> H2O2 + PXLP
Compartment: cytosol
Catalyst: pyridoxal 5'-phosphate synthase, pyridoxamine phosphate oxidase activity (EC 1.4.3.5)
Where:
  PDXP = pyridoxine 5'-phosphate

Reaction 4: Pyridoxal kinase
Reaction: ATP + PXL -> ADP + PXLP
Compartment: cytosol
Catalyst: LOC113282152, pyridoxal kinase activity (EC 2.7.1.35)
Where:
  PXL = pyridoxal

Genes (7): LOC113282152, LOC113289423, LOC113297021, LOC113298888, LOC113299050, LOC113358408, LOC113358663